Organism: Blautia obeum. Proteins placed by automatic annotation (unreviewed entries).

Sub-pathway: D-glyceraldehyde 3-phosphate and beta-D-fructose 6-phosphate from D-ribose 5-phosphate and D-xylulose 5-phosphate (non-oxidative stage)
Step 2 of 3: transaldolase (EC 2.2.1.2). Genes: tal (ROSSTS7063_00012, A0A174DNU2)
  D-sedoheptulose 7-phosphate + D-glyceraldehyde 3-phosphate = D-erythrose 4-phosphate + beta-D-fructose 6-phosphate [RHEA:17053]

Pathway: pentose phosphate pathway (carbohydrate degradation) in Blautia obeum.
